A KEGG organism pathway
Organism: Sulfuracidifex metallicus (Prokaryotes > Archaea > Thermoproteota > Sulfuracidifex)
Projected from a reference pathway through KEGG orthologs, so not all of it need apply to this organism.

Reactions
  3-Ketoglutaryl-[acp] methyl ester => 3-Hydroxyglutaryl-[acp] methyl ester. 3-Ketoglutaryl-[acp] methyl ester + NADPH + H+ <=> 3-Hydroxyglutaryl-[acp] methyl ester + NADP+ (R10116, EC 1.1.1.100). Catalysed by 3-oxoacyl-[acyl-carrier protein] reductase: RQ359_000723, RQ359_001055, RQ359_001688.
  3-Ketopimeloyl-[acp] methyl ester => 3-Hydroxypimeloyl-[acp] methyl ester. 3-Ketopimeloyl-[acp] methyl ester + NADPH + H+ <=> 3-Hydroxypimeloyl-[acp] methyl ester + NADP+ (R10120, EC 1.1.1.100). Catalysed by 3-oxoacyl-[acyl-carrier protein] reductase: RQ359_000723, RQ359_001055, RQ359_001688.
  Biotin => Biotinyl-5'-AMP. ATP + Biotin <=> Diphosphate + Biotinyl-5'-AMP (R01074, EC 6.3.4.15). Catalysed by BirA family transcriptional regulator, biotin operon repressor / biotin---[acetyl-CoA-carboxylase] ligase: RQ359_000529.
  Biotinyl-5'-AMP => Holo-[carboxylase]. Biotinyl-5'-AMP + Apo-[carboxylase] <=> AMP + Holo-[carboxylase] (R05145, EC 6.3.4.15). Catalysed by BirA family transcriptional regulator, biotin operon repressor / biotin---[acetyl-CoA-carboxylase] ligase: RQ359_000529.

Name of this pathway: Biotin metabolism - Sulfuracidifex metallicus
KEGG pathway smet00780
Class: Metabolism > Metabolism of cofactors and vitamins
